Organism: Marinirhabdus gelatinilytica. Proteins placed by automatic annotation (unreviewed entries).

Sub-pathway: carbamoyl phosphate from bicarbonate
Step 1 of 1: carbamoyl-phosphate synthase (glutamine-hydrolyzing) (EC 6.3.5.5). Genes: carA (C8D94_1011186, A0A370QMP6)
  hydrogencarbonate + L-glutamine + 2 ATP + H2O = carbamoyl phosphate + L-glutamate + 2 ADP + phosphate + 2 H(+) [RHEA:18633]
  L-glutamine + H2O = L-glutamate + NH4(+) [RHEA:15889]

Pathway: L-arginine biosynthesis (amino-acid biosynthesis) in Marinirhabdus gelatinilytica.
